Organism: Scaptodrosophila lebanonensis. Proteins placed by automatic annotation (unreviewed entries).

Other members. Genes: LOC115620403 (A0A6J2T3L2), LOC115620655 (A0A6J2T3P4), LOC115621524 (A0A6J2T6Y4), LOC115622164 (A0A6J2T7B0), LOC115622231 (A0A6J2T7K3), LOC115621902 (A0A6J2T9G9), LOC115623440 (A0A6J2T9Y7), LOC115623554 (A0A6J2TAE6), LOC115623241 (A0A6J2TBG0), LOC115623865 (A0A6J2TBU9), LOC115622688 (A0A6J2TC80), LOC115622977 (A0A6J2TCY5), LOC115624532 (A0A6J2TEB4), LOC115623420 (A0A6J2TER4), LOC115625361 (A0A6J2THV1), LOC115624407 (A0A6J2TIZ0), LOC115624941 (A0A6J2TJL4), LOC115625910 (A0A6J2TK16), LOC115626088 (A0A6J2TKQ4), LOC115626669 (A0A6J2TMX7), LOC115627005 (A0A6J2TP19), LOC115625827 (A0A6J2TP37), LOC115626160 (A0A6J2TP56), LOC115626860 (A0A6J2TQB1), LOC115626074 (A0A6J2TQF7), LOC115627423 (A0A6J2TQK3), LOC115627015 (A0A6J2TQT6), LOC115627077 (A0A6J2TR15), LOC115626729 (A0A6J2TR93), LOC115626526 (A0A6J2TRN4), LOC115627485 (A0A6J2TTW9), LOC115627060 (A0A6J2TU90), LOC115628035 (A0A6J2TUS6), LOC115628324 (A0A6J2TVT7), LOC115629284 (A0A6J2TYH5), LOC115629289 (A0A6J2TZQ8), LOC115628680 (A0A6J2TZT0), LOC115628816 (A0A6J2U0A7), LOC115629402 (A0A6J2U1E6), LOC115631060 (A0A6J2U5B8), LOC115630538 (A0A6J2U642), LOC115631937 (A0A6J2U9J7), LOC115632355 (A0A6J2U9Z0), LOC115632210 (A0A6J2UAS8), LOC115632505 (A0A6J2UB16), LOC115632506 (A0A6J2UBY5), LOC115633629 (A0A6J2UEW2), LOC115633705 (A0A6J2UEY1), LOC115632731 (A0A6J2UFF6), LOC115633414 (A0A6J2UH14), LOC115634503 (A0A6J2UIR5), LOC115634092 (A0A6J2UJX0), LOC115634707 (A0A6J2UMH8)

Pathway: protein ubiquitination (protein modification) in Scaptodrosophila lebanonensis.
